Organism: Solanum lycopersicum
Source: MapMan bin assignment (MapMan store resource 539)

Genes assigned to this bin (1):
- GCP1

MapMan bin: RNA processing > RNA modification > tRNA maturation > mitochondrial tRNA threonylcarbamoyl transferase
Identifier: 16.2.4.3
Parent bin: RNA processing > RNA modification > tRNA maturation
